L-threonine degradation via propanoate pathway in Amedibacillus dolichus

Class: Amino-acid degradation. Proteins placed by automatic annotation (unreviewed entries).

Sub-pathway: propanoate from L-threonine
Step 1 of 4: threonine ammonia-lyase (EC 4.3.1.19). Genes: DWZ83_04475 (A0A415PIK3)
  L-threonine = 2-oxobutanoate + NH4(+) [RHEA:22108]
